Other types of O-glycan biosynthesis - Vespa crabro (European hornet)
KEGG pathway vcrb00514
Organism: Vespa crabro (European hornet) (Eukaryotes > Animals > Insects > Hymenoptera)
Genes are placed on KEGG's reference pathway by orthology. The organism may not use every step.
Class: Metabolism > Glycan biosynthesis and metabolism

Reactions:
- UDP-alpha-D-galactose + Procollagen 5-hydroxy-L-lysine <=> UDP + 5-(D-Galactosyloxy)-L-lysine-procollagen (R03380, EC 2.4.1.50). Catalysed by collagen beta-1,O-galactosyltransferase: 124426472.
- UDP-N-acetyl-D-galactosamine + [Protein]-L-serine <=> UDP + Tn antigen (R05907, EC 2.4.1.41). Catalysed by polypeptide N-acetylgalactosaminyltransferase: 124424144, Pgant2 (124426528), Pgant9 (124426743), 124428643, Pgant5 (124431957), Pgant7 (124432723), Pgant35A (124433113).
- UDP-D-galactose + Tn antigen <=> UDP + Thomsen-Friedenreich antigen (R05908, EC 2.4.1.122). Catalysed by glycoprotein-N-acetylgalactosamine 3-beta-galactosyltransferase: C1GalTA (124428117), 124428281.
- Dolichyl phosphate D-mannose + [Protein]-L-serine <=> Dolichyl phosphate + G13027 (R07620, EC 2.4.1.109). Catalysed by dolichyl-phosphate-mannose-protein mannosyltransferase: twisted (124427487), rt (124431589).
- UDP-D-xylose + G13051 <=> UDP + G03532 (R09290, EC 2.4.2.42). Catalysed by UDP-D-xylose:beta-D-glucoside alpha-1,3-D-xylosyltransferase: shams (124429846).
- GDP-L-fucose + [Protein]-L-serine <=> GDP + G13052 (R09295, EC 2.4.1.221). Catalysed by peptide-O-fucosyltransferase: O-fut1 (124431454), O-fut2 (124433090).
- UDP-N-acetyl-D-glucosamine + G13052 <=> UDP + G13053 (R09296, EC 2.4.1.222). Catalysed by fringe: fng (124425748).
- UDP-N-acetyl-D-glucosamine + [Protein]-L-serine <=> UDP + G12573 (R09304, EC 2.4.1.255). Catalysed by protein O-GlcNAc transferase: sxc (124425834); EGF domain-specific O-GlcNAc transferase: Eogt (124427174).
- UDP-D-glucose + [Protein]-L-serine <=> UDP + G13051 (R09315, EC 2.4.1.376). Catalysed by EGF-domain serine glucosyl/xylosyltransferase: 124432305.
- UDP-D-glucuronate + Thomsen-Friedenreich antigen <=> UDP + Glucuronylated core 1 glycans (linear) (R12482, EC 2.4.1.135). Catalysed by beta-1,3-glucuronyltransferase P: GlcAT-P (124424420).
- UDP-D-xylose + G03532 <=> UDP + G10913 (R12637, EC 2.4.2.62). Catalysed by xylosyl alpha-1,3-xylosyltransferase: Xxylt (124430072).
